Organism: Rhodobaca barguzinensis alga05, genome GCF_001870665.2 (Alphaproteobacteria); 9 of 11 orthologous groups of one pathway present.

- Gdh, Glucose 1-dehydrogenase (COG1063; EC 1.1.1.47): BG454_RS01410 (WP_071480003.1, 316 aa), BG454_RS03025 (WP_071479746.1, 318 aa), BG454_RS15330 (WP_071481478.1, 329 aa)
  (1) D-glucose + NADP(+) = D-glucono-1,5-lactone + NADPH + H(+). (2) D-glucose + NAD(+) = D-glucono-1,5-lactone + NADH + H(+)
- Gld, Glucose 1-dehydrogenase (COG2303; EC 1.1.5.9): BG454_RS05495 (WP_071478921.1, 532 aa), BG454_RS06905 (WP_071480146.1, 542 aa), BG454_RS08850 (WP_071480462.1, 549 aa), BG454_RS12990 (WP_100319170.1, 479 aa)
  a quinone + D-glucose = D-glucono-1,5-lactone + a quinol
- Gnl, Gluconolactonase (COG3386; EC 3.1.1.17): BG454_RS16905 (WP_071481724.1, 289 aa)
  D-glucono-1,5-lactone + H2O = D-gluconate + H(+)
- GntF, Gluconate kinase (COG1070; EC 2.7.1.12): BG454_RS03290 (WP_071479706.1, 479 aa)
  D-gluconate + ATP = 6-phospho-D-gluconate + ADP + H(+)
- Gad, Gluconate dehydratase (COG4948; EC 4.2.1.39): BG454_RS02045 (WP_071479904.1, 320 aa), BG454_RS02465 (WP_071479835.1, 388 aa), BG454_RS16085 (WP_071481595.1, 343 aa), BG454_RS17925 (WP_071482407.1, 410 aa)
  D-gluconate = 2-dehydro-3-deoxy-D-gluconate + H2O
- CutA, Glyceraldehyde dehydrogenase large chain (COG1529; EC 1.2.99.8): BG454_RS01475 (WP_071481941.1, 760 aa), BG454_RS10190 (WP_071480663.1, 742 aa), BG454_RS10720 (WP_071480745.1, 790 aa)
  D-glyceraldehyde + A + H2O = (R)-glycerate + AH2 + H(+)
- CutB, Glyceraldehyde dehydrogenase medium chain (COG1319; EC 1.2.99.8): BG454_RS10725 (WP_071480746.1, 262 aa)
  D-glyceraldehyde + A + H2O = (R)-glycerate + AH2 + H(+)
- CutC, Glyceraldehyde dehydrogenase small chain (COG2080; EC 1.2.99.8): BG454_RS10185 (WP_071480662.1, 157 aa), BG454_RS10715 (WP_071480744.1, 161 aa)
  D-glyceraldehyde + A + H2O = (R)-glycerate + AH2 + H(+)
- GckA, Glycerate 2-kinase (COG2379; EC 2.7.1.165): BG454_RS10910 (WP_071480776.1, 409 aa)
  (R)-glycerate + ATP = (2R)-2-phosphoglycerate + ADP + H(+)
Not found in this genome: GntK (COG3265), GarK (COG1929)

Pathway or system: Non-phosphorylated Entner-Doudoroff pathway.
